7-cyano-7-deazaguanine biosynthesis in Halobaculum saliterrae

Class: Purine metabolism. Proteins placed by automatic annotation (unreviewed entries).

Member: 7-carboxy-7-deazaguanine synthase (EC 4.3.99.3). Genes: queE (GRX01_12890, A0A6B0T0I4)
  6-carboxy-5,6,7,8-tetrahydropterin + H(+) = 7-carboxy-7-carbaguanine + NH4(+) [RHEA:27974]
Member: 7-cyano-7-deazaguanine synthase (EC 6.3.4.20). Genes: queC (GRX01_12895, A0A6B0T0R7)
  7-carboxy-7-carbaguanine + NH4(+) + 2 ATP = 7-cyano-7-carbaguanine + 2 AMP + 2 diphosphate + 2 H(+) [RHEA:27982]
